One subsystem of 285080.3 (emmamglass/ProbioticsAndWomensHealth), a genome-scale metabolic model of Cellulomonas septica: 3 reactions and 5 genes.
The model file names no subsystems; reactions are grouped by the subsystem or pathway that their identifiers have in BiGG, VMH, KEGG or MetaCyc, so a group may be only a fragment of its pathway.
Gene identifiers with a prefix, such as mym:A176_007673, appear to be sequence matches in KEGG and can belong to other species.

reaction | equation | compartment | EC | gene rule | PMID
Dienelactone Hydrolase | 2-Chloro-5-methyl-cis-dienelactone + H2O <-> 2-Chloro-5-methylmaleylacetate + H+ | cytosol | 3.1.1.45 | mym:A176_007673 or bop:AXW83_05005 or dko:I596_360 or mphl:MPHLCCUG_00751 | -
Dienelactone Hydrolase | 3-Chloro-2-methylmaleylacetate + H+ -> 3-Chloro-2-methyldienelactone + H2O | cytosol | 3.1.1.45 | mym:A176_007673 or bop:AXW83_05005 or dko:I596_360 or mphl:MPHLCCUG_00751 | -
3-Cresol,NADPH:oxogen oxidoreductase (2-hydroxylating) | m-Cresol + NADPH + O2 + H+ -> 3-Methylcatechol + H2O + NADP | cytosol | 1.14.13.7 | celh:GXP71_06025 | -

Genes: mym:A176_007673, bop:AXW83_05005, dko:I596_360, mphl:MPHLCCUG_00751, celh:GXP71_06025

Subsystem: Toluene degradation